Organism: Panicum hallii
Source: MapMan bin assignment (PLAZA 5.0)

Genes assigned to this bin (4):
Pahal.1G278200, Pahal.2G086400, Pahal.2G087100, Pahal.3G272500

MapMan bin: Protein biosynthesis > ribosome biogenesis > small ribosomal subunit (SSU) > SSU proteome > component RPS12
Identifier: 17.1.3.1.13
Parent bin: Protein biosynthesis > ribosome biogenesis > small ribosomal subunit (SSU) > SSU proteome
